# Vancomycin resistance - Haemophilus parahaemolyticus
KEGG pathway hpaa01502
Organism: Haemophilus parahaemolyticus (Prokaryotes > Bacteria > other Gammaproteobacteria > Haemophilus)
Derived from the reference map by orthology, which does not show that the pathway is active here.
Class: Human Diseases > Drug resistance: antimicrobial

Genes:
  E5Q53_04405: D-alanine--D-alanine ligase [K01921; EC 6.3.2.4]
  alr (E5Q53_07810): alanine racemase [K01775; EC 5.1.1.1]
  murF (E5Q53_04435): UDP-N-acetylmuramoyl-tripeptide--D-alanyl-D-alanine ligase [K01929; EC 6.3.2.10]
  mraY (E5Q53_04430): phospho-N-acetylmuramoyl-pentapeptide-transferase [K01000; EC 2.7.8.13]
  murG (E5Q53_04415): undecaprenyldiphospho-muramoylpentapeptide beta-N-acetylglucosaminyltransferase [K02563; EC 2.4.1.227]
